Murein Recycling in Pseudomonas thermotolerans DSM 14292
Subsystem of EMBL GEMs Pseudomonas thermotolerans DSM 14292, a genome-scale metabolic model of Pseudomonas thermotolerans DSM 14292. It holds 26 reactions and 20 genes.
The model file names no subsystems; reactions are grouped by the subsystem or pathway that their identifiers have in BiGG, VMH, KEGG or MetaCyc, so a group may be only a fragment of its pathway.

reaction | equation | compartment | EC | gene rule | PMID
Murein D,D-endopeptidase (murein3px4p) (periplasm) | H2O + Two disacharide linked murein units, tripeptide crosslinked tetrapeptide (A2pm->D-ala) (middle of chain) → Two linked disacharide tetrapeptide and tripeptide murein units (uncrosslinked, middle of chain) | periplasm | - | WP_017938961.1 or WP_017939254.1 | -
Murein lytic transglycosylase (murein4p3p) (periplasm) | Two linked disacharide tetrapeptide and tripeptide murein units (uncrosslinked, middle of chain) → N-Acetyl-D-glucosamine(anhydrous)N-Acetylmuramyl-tripeptide + N-Acetyl-D-glucosamine(anhydrous)N-Acetylmuramyl-tetrapeptide | periplasm | - | WP_017937358.1 or WP_017938421.1 or WP_017939021.1 or WP_017939236.1 or WP_026146328.1 | -
N-Acetyl-D-glucosamine(anhydrous)N-Acetylmuramyl-tripeptide amidase (periplasm) | N-Acetyl-D-glucosamine(anhydrous)N-Acetylmuramyl-tripeptide + H2O → L-alanine-D-glutamate-meso-2,6-diaminoheptanedioate + N-Acetyl-D-glucosamine(anhydrous)N-Acetylmuramic acid | periplasm | - | WP_017937115.1 | -
Tripeptide (LalaDgluMdap) transport via ABC system (periplasm) | ATP [cytosol] + H2O [cytosol] + L-alanine-D-glutamate-meso-2,6-diaminoheptanedioate [periplasm] → L-alanine-D-glutamate-meso-2,6-diaminoheptanedioate [cytosol] + ADP [cytosol] + H+ [cytosol] + Phosphate [cytosol] | several | - | - | -
UDP-N-acetylmuramate:L-alanyl-gamma-D-glutamyl-meso-diaminopimelate ligase | L-alanine-D-glutamate-meso-2,6-diaminoheptanedioate + ATP + UDP-N-acetylmuramate → ADP + H+ + Phosphate + UDP-N-acetylmuramoyl-L-alanyl-D-gamma-glutamyl-meso-2,6-diaminopimelate | cytosol | - | WP_017939737.1 | -
GlcNAc-anhMurNAc transport in via proton symport (periplasm) | N-Acetyl-D-glucosamine(anhydrous)N-Acetylmuramic acid [periplasm] + H+ [periplasm] → N-Acetyl-D-glucosamine(anhydrous)N-Acetylmuramic acid [cytosol] + H+ [cytosol] | several | - | WP_017936906.1 | -
N-Acetyl-D-glucosamine(anhydrous)N-Acetylmuramyl beta -1,4-N-acetylglucosaminidase | N-Acetyl-D-glucosamine(anhydrous)N-Acetylmuramic acid + H2O → N-Acetyl-D-glucosamine + 1,6-anhydrous-N-Acetylmuramate | cytosol | - | WP_017939221.1 | -
N-acetylglucosamine kinase | N-Acetyl-D-glucosamine + ATP → N-Acetyl-D-glucosamine 6-phosphate + ADP + H+ | cytosol | 2.7.1.59 | - | -
1,6-anhydrous-N-Acetylmuramate kinase | 1,6-anhydrous-N-Acetylmuramate + ATP + H2O → N-acetylmuramate 6-phosphate + ADP + H+ | cytosol | - | WP_017939808.1 | -
GlcNAc-anhMurNAc tripeptide transport in via proton symport (periplasm) | N-Acetyl-D-glucosamine(anhydrous)N-Acetylmuramyl-tripeptide [periplasm] + H+ [periplasm] → N-Acetyl-D-glucosamine(anhydrous)N-Acetylmuramyl-tripeptide [cytosol] + H+ [cytosol] | several | - | WP_017936906.1 | -
N-Acetyl-D-glucosamine(anhydrous)N-Acetylmuramyl-tripeptide amidase | N-Acetyl-D-glucosamine(anhydrous)N-Acetylmuramyl-tripeptide + H2O → L-alanine-D-glutamate-meso-2,6-diaminoheptanedioate + N-Acetyl-D-glucosamine(anhydrous)N-Acetylmuramic acid | cytosol | - | WP_017938619.1 | -
N-Acetyl-D-glucosamine(anhydrous)N-Acetylmuramyl-tripeptide beta -1,4-N-acetylglucosaminidase | N-Acetyl-D-glucosamine(anhydrous)N-Acetylmuramyl-tripeptide + H2O → N-Acetyl-D-glucosamine + 1,6-anhydrous-N-Acetylmuramyl-tripeptide | cytosol | - | WP_017939221.1 | -
Anhydrous-N-Acetylmuramyl-tripeptide amidase | 1,6-anhydrous-N-Acetylmuramyl-tripeptide + H2O → L-alanine-D-glutamate-meso-2,6-diaminoheptanedioate + 1,6-anhydrous-N-Acetylmuramate | cytosol | - | WP_017938619.1 | -
GlcNAc-anhMurNAc tetrapeptide transport in via proton symport (periplasm) | N-Acetyl-D-glucosamine(anhydrous)N-Acetylmuramyl-tetrapeptide [periplasm] + H+ [periplasm] → N-Acetyl-D-glucosamine(anhydrous)N-Acetylmuramyl-tetrapeptide [cytosol] + H+ [cytosol] | several | - | WP_017936906.1 | -
N-Acetyl-D-glucosamine(anhydrous)N-Acetylmuramyl-tetrapeptide amidase | N-Acetyl-D-glucosamine(anhydrous)N-Acetylmuramyl-tetrapeptide + H2O → L-alanine-D-glutamate-meso-2,6-diaminoheptanedioate-D-alanine + N-Acetyl-D-glucosamine(anhydrous)N-Acetylmuramic acid | cytosol | - | WP_017938619.1 | -
UDP-N-acetylmuramate:L-alanyl-gamma-D-glutamyl-meso-diaminopimelate-D-alanine ligase | L-alanine-D-glutamate-meso-2,6-diaminoheptanedioate-D-alanine + ATP + UDP-N-acetylmuramate → ADP + H+ + Phosphate + UDP-N-acetylmuramoyl-L-alanyl-D-gamma-glutamyl-meso-2,6-diaminopimelate-D-alanine | cytosol | - | WP_017939737.1 | -
UDP-N-acetylmuramoyl-L-alanyl-D-gamma-glutamyl-meso-2,6-diaminopimelate-D-alanine L,D-carboxypeptidase | H2O + UDP-N-acetylmuramoyl-L-alanyl-D-gamma-glutamyl-meso-2,6-diaminopimelate-D-alanine → D-Alanine + UDP-N-acetylmuramoyl-L-alanyl-D-gamma-glutamyl-meso-2,6-diaminopimelate | cytosol | - | - | -
N-Acetyl-D-glucosamine(anhydrous)N-Acetylmuramyl-tetrapeptide beta -1,4-N-acetylglucosaminidase | N-Acetyl-D-glucosamine(anhydrous)N-Acetylmuramyl-tetrapeptide + H2O → N-Acetyl-D-glucosamine + 1,6-anhydrous-N-Acetylmuramyl-tetrapeptide | cytosol | - | WP_017939221.1 | -
Anhydrous-N-Acetylmuramyl-tetrapeptide amidase | 1,6-anhydrous-N-Acetylmuramyl-tetrapeptide + H2O → L-alanine-D-glutamate-meso-2,6-diaminoheptanedioate-D-alanine + 1,6-anhydrous-N-Acetylmuramate | cytosol | - | WP_017938619.1 | -
Murein D,D-endopeptidase (murein5px4p) (periplasm) | H2O + Two disacharide linked murein units, pentapeptide crosslinked tetrapeptide (A2pm->D-ala) (middle of chain) → Two linked disacharide pentapeptide and tetrapeptide murein units (uncrosslinked, middle of chain) | periplasm | - | WP_017938961.1 or WP_017939254.1 | -
Murein D,D-endopeptidase (murein4px4px4p) (periplasm) | H2O + Three disacharide linked murein units (tetrapeptide crosslinked tetrapeptide (A2pm->D-ala) & tetrapeptide corsslinked tetrapeptide (A2pm->D-ala)) (middle of chain) → Three disacharide linked murein units (tetrapeptide crosslinked tetrapeptide (A2pm->D-ala), one uncrosslinked tetrapaptide) (middle of chain) | periplasm | - | WP_017938961.1 or WP_017939254.1 | -
Murein lytic transglycosylase (murein4px4p4p) (periplasm) | Three disacharide linked murein units (tetrapeptide crosslinked tetrapeptide (A2pm->D-ala), one uncrosslinked tetrapaptide) (middle of chain) → N-Acetyl-D-glucosamine(anhydrous)N-Acetylmuramyl-tetrapeptide + Two disacharide linked murein units, tetrapeptide corsslinked tetrapeptide (A2pm->D-ala) (middle of chain) | periplasm | - | WP_017937358.1 or WP_017938421.1 or WP_017939021.1 or WP_017939236.1 or WP_026146328.1 | -
Murein D,D-endopeptidase (murein4px4p) (periplasm) | H2O + Two disacharide linked murein units, tetrapeptide corsslinked tetrapeptide (A2pm->D-ala) (middle of chain) → Two linked disacharide tetrapeptide murein units (uncrosslinked, middle of chain) | periplasm | - | WP_017938961.1 or WP_017939254.1 | -
Murein lytic transglycosylase (murein4p4p) (periplasm) | Two linked disacharide tetrapeptide murein units (uncrosslinked, middle of chain) → 2 N-Acetyl-D-glucosamine(anhydrous)N-Acetylmuramyl-tetrapeptide | periplasm | - | WP_017937358.1 or WP_017938421.1 or WP_017939021.1 or WP_017939236.1 or WP_026146328.1 | -
Murein L,D-endopeptidase (murein5px3p) (periplasm) | H2O + Two disacharide linked murein units, pentapeptide corsslinked tripeptide (A2pm->A2pm) (middle of chain) → Two linked disacharide pentapeptide and tripeptide murein units (uncrosslinked, middle of chain) | periplasm | - | WP_017937556.1 or WP_017937812.1 or WP_017938529.1 or WP_017939424.1 or WP_017939807.1 or WP_026146480.1 or WP_026146497.1 | -
Murein lytic transglycosylase (murein3p3p) (periplasm) | Two linked disacharide tripeptide murein units (uncrosslinked, middle of chain) → 2 N-Acetyl-D-glucosamine(anhydrous)N-Acetylmuramyl-tripeptide | periplasm | - | WP_017937358.1 or WP_017938421.1 or WP_017939021.1 or WP_017939236.1 or WP_026146328.1 | -